Organism: Neisseria iguanae. Proteins placed by automatic annotation (unreviewed entries).

Sub-pathway: AMP from IMP
Step 1 of 2: adenylosuccinate synthase (EC 6.3.4.4). Genes: purA (C7N83_07475, A0A2P7TZT9)
  IMP + L-aspartate + GTP = N(6)-(1,2-dicarboxyethyl)-AMP + GDP + phosphate + 2 H(+) [RHEA:15753]
Step 2 of 2: adenylosuccinate lyase (EC 4.3.2.2). Genes: C7N83_09875 (A0A2P7TYL7)
  (2S)-2-[5-amino-1-(5-phospho-beta-D-ribosyl)imidazole-4-carboxamido]succinate = 5-amino-1-(5-phospho-beta-D-ribosyl)imidazole-4-carboxamide + fumarate [RHEA:23920]
  N(6)-(1,2-dicarboxyethyl)-AMP = fumarate + AMP [RHEA:16853]

Pathway: AMP biosynthesis via de novo pathway (purine metabolism) in Neisseria iguanae.
